Protein homeostasis > ubiquitin-proteasome system > membrane-associated protein degradation > ER-associated protein degradation (ERAD) > delivery to proteasome > ubiquitin shuttling factor (DSK2)
Triticum dicoccoides, MapMan bin assignment (PLAZA 5.0)

Identifier: 19.2.4.2.4.3
Parent bin: Protein homeostasis > ubiquitin-proteasome system > membrane-associated protein degradation > ER-associated protein degradation (ERAD) > delivery to proteasome

Genes assigned to this bin (4):
LOC119291875, LOC119303984, TRIDC1AG030700, TRIDC1BG036210
